A KEGG organism pathway
Organism: Sulfurimonas marina (Prokaryotes > Bacteria > Campylobacterota > Sulfurimonas)
Genes are placed on KEGG's reference pathway by orthology. The organism may not use every step.
Only part of this genome's gene assignments is listed here.

## Reaction sequence 1
1. L-Glutamate => N-Acetyl-L-glutamate. Acetyl-CoA + L-Glutamate <=> CoA + N-Acetyl-L-glutamate (R00259, EC 2.3.1.1). Catalysed by glutamate N-acetyltransferase / amino-acid N-acetyltransferase: argJ (FJR03_08585).
2. N-Acetyl-L-glutamate => N-Acetyl-L-glutamate 5-phosphate. ATP + N-Acetyl-L-glutamate <=> ADP + N-Acetyl-L-glutamate 5-phosphate (R02649, EC 2.7.2.8). Catalysed by acetylglutamate kinase: argB (FJR03_03995).
3. N-Acetyl-L-glutamate 5-phosphate => N-Acetyl-L-glutamate 5-semialdehyde. N-Acetyl-L-glutamate 5-semialdehyde + Orthophosphate + NADP+ <=> N-Acetyl-L-glutamate 5-phosphate + NADPH + H+ (R03443, EC 1.2.1.38). Catalysed by N-acetyl-gamma-glutamyl-phosphate reductase: FJR03_08355.
4. N-Acetyl-L-glutamate 5-semialdehyde => N-Acetylornithine. N-Acetylornithine + 2-Oxoglutarate <=> N-Acetyl-L-glutamate 5-semialdehyde + L-Glutamate (R02283, EC 2.6.1.11). Catalysed by acetylornithine/N-succinyldiaminopimelate aminotransferase: FJR03_07265.
5. N-Acetylornithine <=> L-Ornithine. N-Acetylornithine + L-Glutamate <=> L-Ornithine + N-Acetyl-L-glutamate (R02282, EC 2.3.1.35). Catalysed by glutamate N-acetyltransferase / amino-acid N-acetyltransferase: argJ.

## Reaction sequence 2
1. Carbamoyl phosphate + L-Ornithine => L-Citrulline. Carbamoyl phosphate + L-Ornithine <=> Orthophosphate + L-Citrulline (R01398, EC 2.1.3.3). Catalysed by ornithine carbamoyltransferase: argF (FJR03_01580).
2. L-Citrulline + L-Aspartate => N-(L-Arginino)succinate. ATP + L-Citrulline + L-Aspartate <=> AMP + Diphosphate + N-(L-Arginino)succinate (R01954, EC 6.3.4.5). Catalysed by argininosuccinate synthase: FJR03_03900.
3. N-(L-Arginino)succinate => L-Arginine + Fumarate. N-(L-Arginino)succinate <=> Fumarate + L-Arginine (R01086, EC 4.3.2.1). Catalysed by argininosuccinate lyase: argH (FJR03_04650).

## Reaction sequence 3 (genes listed for only part of it)
1. Ammonia => L-Glutamine. ATP + L-Glutamate + Ammonia <=> ADP + Orthophosphate + L-Glutamine (R00253, EC 6.3.1.2). Catalysed by glutamine synthetase: glnA (FJR03_09790).
2. L-Glutamine => Carbamoyl phosphate. 2 ATP + L-Glutamine + HCO3- + H2O <=> 2 ADP + Orthophosphate + L-Glutamate + Carbamoyl phosphate (R00575, EC 6.3.5.5). Catalysed by carbamoyl-phosphate synthase large subunit: carB (FJR03_03655); carbamoyl-phosphate synthase small subunit: carA (FJR03_10415).
3. Carbamoyl phosphate => L-Citrulline. Reaction R01398 (argF), as in step 1 of reaction sequence 2.
4. L-Citrulline => N-(L-Arginino)succinate. Reaction R01954 (FJR03_03900), as in step 2 of reaction sequence 2.
5. N-(L-Arginino)succinate => L-Arginine. Reaction R01086 (argH), as in step 3 of reaction sequence 2.
6. L-Arginine => CO2 + Ammonia. Reaction R13308.

## Further reactions
L-Glutamate <=> Ammonia. L-Glutamate + NADP+ + H2O <=> 2-Oxoglutarate + Ammonia + NADPH + H+ (R00248, EC 1.4.1.4). Catalysed by glutamate dehydrogenase (NADP+): FJR03_03510.
L-Glutamine => Ammonia. L-Glutamine + H2O <=> L-Glutamate + Ammonia (R00256, EC 3.5.1.2, 6.3.5.5). Catalysed by glutaminase: FJR03_05535; carbamoyl-phosphate synthase large subunit: carB; carbamoyl-phosphate synthase small subunit: carA; phosphoribosylformylglycinamidine synthase subunit PurQ / glutaminase: purQ (FJR03_02530).
2-Oxoglutarate => L-Glutamate. L-Aspartate + 2-Oxoglutarate <=> Oxaloacetate + L-Glutamate (R00355, EC 2.6.1.1). Catalysed by aspartate aminotransferase: FJR03_06135.

Name of this pathway: Arginine biosynthesis - Sulfurimonas marina
KEGG pathway smax00220
Class: Metabolism > Amino acid metabolism

## Modules complete in this genome
Ornithine biosynthesis, glutamate => ornithine (M00028)
Arginine biosynthesis, ornithine => arginine (M00844)
